Organism: Pisum sativum
Source: MapMan bin assignment (PLAZA 5.0)

Genes assigned to this bin (1):
- Psat6g224880

MapMan bin: Chromatin organisation > DNA methylation > RNA-directed DNA methylation (RdDM) pathway > RNA polymerase-IV/V auxiliary factor (RDM4)
Identifier: 12.5.1.6
Parent bin: Chromatin organisation > DNA methylation > RNA-directed DNA methylation (RdDM) pathway
